# Galactose metabolism - Neobacillus novalis
KEGG pathway nnv00052
Organism: Neobacillus novalis (Prokaryotes > Bacteria > Bacilli > Neobacillus)
Derived from the reference map by orthology, which does not show that the pathway is active here.
Class: Metabolism > Carbohydrate metabolism

Galactose degradation, Leloir pathway, galactose => alpha-D-glucose-1P (module M00632, complete in this genome):
Step 1: D-Galactose <=> alpha-D-Galactose (R10619, EC 5.1.3.3). Catalysed by aldose 1-epimerase: QNH39_24020, QNH39_26190.
Step 2: alpha-D-Galactose => alpha-D-Galactose 1-phosphate. ATP + alpha-D-Galactose <=> ADP + alpha-D-Galactose 1-phosphate (R01092, EC 2.7.1.6). Catalysed by galactokinase: QNH39_24030.
Step 3: alpha-D-Galactose 1-phosphate + UDP-glucose <=> UDP-alpha-D-galactose + D-Glucose 1-phosphate. UDP-glucose + alpha-D-Galactose 1-phosphate <=> D-Glucose 1-phosphate + UDP-alpha-D-galactose (R00955, EC 2.7.7.12). Catalysed by UDPglucose--hexose-1-phosphate uridylyltransferase: galT (QNH39_24025).
Step 4: UDP-alpha-D-galactose <=> UDP-glucose. UDP-glucose <=> UDP-alpha-D-galactose (R00291, EC 5.1.3.2). Catalysed by UDP-glucose 4-epimerase: galE (QNH39_22950), galE (QNH39_23490).

Further reactions:
  D-Tagatose 6-phosphate <=> D-Tagatose 1,6-bisphosphate. D-Tagatose 6-phosphate + ATP <=> D-Tagatose 1,6-bisphosphate + ADP (R03236, EC 2.7.1.11, 2.7.1.144). Catalysed by 6-phosphofructokinase 1: pfkA (QNH39_20295); tagatose 6-phosphate kinase: lacC (QNH39_25765).
  D-Tagatose 1,6-bisphosphate <=> Glycerone phosphate + D-Glyceraldehyde 3-phosphate (R01069, EC 4.1.2.40). Catalysed by tagatose 1,6-diphosphate aldolase: lacD (QNH39_25760).
  D-Tagatose 6-phosphate <=> D-Tagatose 1,6-bisphosphate. CTP + D-Tagatose 6-phosphate <=> CDP + D-Tagatose 1,6-bisphosphate (R03237, EC 2.7.1.11). Catalysed by 6-phosphofructokinase 1: pfkA.
  D-Tagatose 6-phosphate <=> D-Tagatose 1,6-bisphosphate. UTP + D-Tagatose 6-phosphate <=> UDP + D-Tagatose 1,6-bisphosphate (R03238, EC 2.7.1.11). Catalysed by 6-phosphofructokinase 1: pfkA.
  D-Tagatose 6-phosphate <=> D-Tagatose 1,6-bisphosphate. ITP + D-Tagatose 6-phosphate <=> IDP + D-Tagatose 1,6-bisphosphate (R03239, EC 2.7.1.11). Catalysed by 6-phosphofructokinase 1: pfkA.
  alpha-D-Glucose <=> alpha-D-Glucose 6-phosphate. ATP + alpha-D-Glucose <=> ADP + alpha-D-Glucose 6-phosphate (R01786, EC 2.7.1.2). Catalysed by glucokinase: QNH39_18940, QNH39_24325, QNH39_03660.
  alpha-D-Galactosyl-(1->3)-1D-myo-inositol <=> D-Galactose + myo-Inositol. alpha-D-Galactosyl-(1->3)-1D-myo-inositol + H2O <=> myo-Inositol + D-Galactose (R01194, EC 3.2.1.22). Catalysed by alpha-galactosidase: melA (QNH39_25755); alpha-galactosidase: QNH39_03395.
  Raffinose => Sucrose. Raffinose + H2O <=> D-Galactose + Sucrose (R01103, EC 3.2.1.22). Catalysed by alpha-galactosidase: melA; alpha-galactosidase: QNH39_03395.
  Sucrose => D-Glucose + D-Fructose. Sucrose + H2O <=> D-Fructose + D-Glucose (R00801, EC 3.2.1.10, 3.2.1.20). Catalysed by oligo-1,6-glucosidase: QNH39_24060, QNH39_05450; alpha-glucosidase: QNH39_05475.
  Melibiose => D-Galactose + D-Glucose. Melibiose + H2O <=> D-Galactose + D-Glucose (R01101, EC 3.2.1.22). Catalysed by alpha-galactosidase: melA; alpha-galactosidase: QNH39_03395.
  Stachyose => D-Galactose + Raffinose. Stachyose + H2O <=> Raffinose + D-Galactose (R03634, EC 3.2.1.22). Catalysed by alpha-galactosidase: melA; alpha-galactosidase: QNH39_03395.
  D-Gal alpha 1->6D-Gal alpha 1->6D-Glucose => Melibiose + D-Galactose. D-Gal alpha 1->6D-Gal alpha 1->6D-Glucose + H2O <=> D-Galactose + Melibiose (R05549, EC 3.2.1.22). Catalysed by alpha-galactosidase: melA; alpha-galactosidase: QNH39_03395.
  D-Glucose 1-phosphate <=> UDP-glucose. UTP + D-Glucose 1-phosphate <=> Diphosphate + UDP-glucose (R00289, EC 2.7.7.9). Catalysed by UTP--glucose-1-phosphate uridylyltransferase: galU (QNH39_22930), galU (QNH39_26495), QNH39_06755.
  D-Glucose 1-phosphate <=> alpha-D-Glucose 6-phosphate (R00959, EC 5.4.2.2). Catalysed by phosphoglucomutase: QNH39_07240.
  3-beta-D-Galactosyl-sn-glycerol <=> Glycerol + D-Galactose. 3-beta-D-Galactosyl-sn-glycerol + H2O <=> D-Galactose + Glycerol (R01104, EC 3.2.1.22). Catalysed by alpha-galactosidase: melA; alpha-galactosidase: QNH39_03395.
  Epimelibiose <=> D-Mannose + D-Galactose. Epimelibiose + H2O <=> D-Mannose + D-Galactose (R01329, EC 3.2.1.22). Catalysed by alpha-galactosidase: melA; alpha-galactosidase: QNH39_03395.
  Melibiitol <=> D-Sorbitol + D-Galactose. Melibiitol + H2O <=> D-Sorbitol + D-Galactose (R02926, EC 3.2.1.22). Catalysed by alpha-galactosidase: melA; alpha-galactosidase: QNH39_03395.
  N-Acetyl-D-galactosamine => N-Acetyl-D-galactosamine 6-phosphate. N-Acetyl-D-galactosamine + Protein N(pi)-phospho-L-histidine <=> N-Acetyl-D-galactosamine 6-phosphate + Protein histidine (R08366, EC 2.7.1.-). Catalysed by N-acetylgalactosamine PTS system EIIA component: QNH39_25790.
  D-Galactosamine 6-phosphate => D-Tagatose 6-phosphate. D-Galactosamine 6-phosphate + H2O <=> D-Tagatose 6-phosphate + Ammonia (R08365, EC 3.5.99.-). Catalysed by D-galactosamine 6-phosphate deaminase/isomerase: QNH39_25720, QNH39_25770.
  D-Galactosamine => D-Galactosamine 6-phosphate. D-Galactosamine + Protein N(pi)-phospho-L-histidine <=> D-Galactosamine 6-phosphate + Protein histidine (R08367, EC 2.7.1.-). Catalysed by N-acetylgalactosamine PTS system EIIA component: QNH39_25790; galactosamine PTS system EIIB component: agaB (QNH39_25805); galactosamine PTS system EIIC component: agaC (QNH39_25800); galactosamine PTS system EIID component: agaD (QNH39_25795).

Modules complete in this genome:
  Galactose degradation, Leloir pathway, galactose => alpha-D-glucose-1P (M00632)
  UDP-Gal biosynthesis, Gal => UDP-Gal (M00554)
